S-adenosylmethioninamine biosynthesis in Anaerocolumna chitinilytica

Class: Amine and polyamine biosynthesis. Proteins placed by automatic annotation (unreviewed entries).

Sub-pathway: S-adenosylmethioninamine from S-adenosyl-L-methionine
Step 1 of 1: adenosylmethionine decarboxylase (EC 4.1.1.50). Genes: speD (bsdcttw_30520, A0A7I8DRY6)
  S-adenosyl-L-methionine + H(+) = S-adenosyl 3-(methylsulfanyl)propylamine + CO2 [RHEA:15981]
